Cell cycle organisation > mitosis and meiosis > meiotic recombination
Setaria viridis, MapMan bin assignment (PLAZA 5.0)

Identifier: 13.3.5
Parent bin: Cell cycle organisation > mitosis and meiosis
Child terms with annotated genes: Cell cycle organisation > mitosis and meiosis > meiotic recombination > meiotic initiation (8); Cell cycle organisation > mitosis and meiosis > meiotic recombination > meiotic double strand break initiation (9); Cell cycle organisation > mitosis and meiosis > meiotic recombination > meiotic double strand break processing (6); Cell cycle organisation > mitosis and meiosis > meiotic recombination > DNA strand exchange (18); Cell cycle organisation > mitosis and meiosis > meiotic recombination > meiotic crossover (31); Cell cycle organisation > mitosis and meiosis > meiotic recombination > meiotic exit (2)

Cell cycle organisation > mitosis and meiosis > meiotic recombination > meiotic initiation (8):
- LOC117841067 (PHD finger protein MALE MEIOCYTE DEATH 1)
- LOC117838570 (meiosis-specific protein PAIR3)
- LOC117836628 (uncharacterized LOC117836628)
- LOC117843764 (meiosis-specific protein PAIR2)
- LOC117843580 (uncharacterized LOC117843580)
- LOC117849384 (protein AMEIOTIC 1 homolog)
- LOC117835236 (protein AMEIOTIC 1-like)
- LOC117854716 (protein AMEIOTIC 1)

Cell cycle organisation > mitosis and meiosis > meiotic recombination > meiotic double strand break initiation (9):
LOC117833071, LOC117838218, LOC117846428, LOC117852943, LOC117853067, LOC117859731, LOC117860959, LOC117864172, Sevir.8G017700

Cell cycle organisation > mitosis and meiosis > meiotic recombination > meiotic double strand break processing (6):
- LOC117861402 (double-strand break repair protein MRE11)
- LOC117852007 (DNA repair protein RAD50)
- LOC117863778 (double-strand break repair protein MRE11)
- LOC117838720 (nibrin homolog)
- LOC117851741 (protein POOR HOMOLOGOUS SYNAPSIS 1)
- LOC117852260 (protein gamma response 1)

Cell cycle organisation > mitosis and meiosis > meiotic recombination > DNA strand exchange (18):
- LOC117849636 (replication protein A 70 kDa DNA-binding subunit C)
- LOC117849635 (replication protein A 70 kDa DNA-binding subunit C)
- LOC117863426 (replication protein A 32 kDa subunit B)
- LOC117846457 (meiotic nuclear division protein 1 homolog)
- LOC117856737 (protein BREAST CANCER SUSCEPTIBILITY 2 homolog B)
- LOC117835756 (replication protein A 70 kDa DNA-binding subunit C)
- LOC117864047 (meiotic recombination protein DMC1 homolog B)
- LOC117865515 (replication protein A 32 kDa subunit A)
- LOC117847380 (replication protein A 70 kDa DNA-binding subunit C)
- LOC117839122 (replication protein A 14 kDa subunit)
- LOC117835137 (replication protein A 70 kDa DNA-binding subunit B)
- LOC117840693 (homologous-pairing protein 2 homolog)
- LOC117855042 (DNA repair protein RAD51 homolog 3)
- LOC117839996 (replication protein A 70 kDa DNA-binding subunit A)
- LOC117857930 (DNA repair protein XRCC3 homolog)
- LOC117854839 (replication protein A 14 kDa subunit)
- LOC117841675 (replication protein A 32 kDa subunit A)
- LOC117853810 (replication protein A 32 kDa subunit C)

Cell cycle organisation > mitosis and meiosis > meiotic recombination > meiotic crossover (31):
- LOC140223380 (protein MHF1 homolog)
- LOC117847545 (protein PARTING DANCERS homolog)
- LOC117853293 (E3 ubiquitin-protein ligase CCNB1IP1 homolog)
- LOC117865366 (synaptonemal complex protein ZEP1)
- Sevir.1G114200
- LOC117842963 (flap endonuclease GEN-like 1)
- LOC117859804 (single-strand DNA endonuclease 1)
- LOC117857804 (uncharacterized LOC117857804)
- LOC117837600 (DNA topoisomerase 3-alpha)
- LOC117842136 (DNA mismatch repair protein MLH3)
- LOC117862500 (crossover junction endonuclease EME1)
- LOC117854739 (TPR repeat-containing protein ZIP4)
- LOC117847695 (DNA mismatch repair protein MSH5)
- LOC117839817 (uncharacterized LOC117839817)
- LOC117845423 (uncharacterized LOC117845423)
- LOC117839340 (uncharacterized LOC117839340)
- LOC117843485 (uncharacterized LOC117843485)
- LOC117858659 (uncharacterized LOC117858659)
- LOC117863932 (pachytene checkpoint protein 2 homolog)
- LOC117857343 (protein MHF2 homolog)
- LOC117833455 (DEAD-box ATP-dependent RNA helicase FANCM)
- LOC117862471 (recQ-mediated genome instability protein 1)
- LOC117843835 (DNA mismatch repair protein MSH4)
- LOC117851711 (fanconi-associated nuclease 1 homolog)
- LOC117862430 (protein MHF2 homolog)
- LOC117862374 (ATP-dependent DNA helicase MER3 homolog)
- LOC117857761 (crossover junction endonuclease MUS81)
- LOC117866442 (protein SHORTAGE IN CHIASMATA 1 homolog)
- LOC117849645 (ATPase family AAA domain-containing protein FIGL1)
- LOC117855112 (crossover junction endonuclease MUS81)
- LOC117858850 (ATP-dependent DNA helicase Q-like 4A)

Cell cycle organisation > mitosis and meiosis > meiotic recombination > meiotic exit (2):
LOC117844864 LOC117859726
